# Parathyroid hormone synthesis, secretion and action - Suncus etruscus (white-toothed pygmy shrew)
KEGG pathway setr04928
Organism: Suncus etruscus (white-toothed pygmy shrew) (Eukaryotes > Animals > Mammals > Eulipotyphla)
The steps and any description are KEGG's general ones. This genome's genes are matched to them by orthology.
Class: Organismal Systems > Endocrine system

Parathyroid hormone (PTH) is a key regulator of calcium and phosphorus homeostasis. The principal regulators of PTH secretion are extracellular ionized calcium (Ca2+) and 1,25-dihydroxyvitamin D (1,25(OH)2D3). Under conditions of dietary Ca restriction, a decrement in serum Ca concentration induces release of PTH from the parathyroid gland. PTH acts on bone and kidney to stimulate bone turnover, increase the circulating levels of 1,25(OH)2D3 and calcium and inhibit the reabsorption of phosphate from the glomerular filtrate. This hormone exerts its actions via binding to the PTH/PTH-related peptide receptor (PTH1R). PTH1R primarily activates two sub-types of heterotrimeric Gproteins: Gs and Gq , which in turn regulate the activity of adenylyl cyclases and phospholipase C (PLC) that control the flow of cAMP/PKA and IP/PKC signaling cascades, respectively.

Interactions and regulation (reference wiring, genes placed by orthology)
* Calcium cation activates CASR.
* CASR activates GNAI3/GNAI2/GNAI1 and GNA11/126003511 [GNAQ].
* GNAI3/GNAI2/GNAI1 inhibits ADCY1 group (ADCY1, ADCY2, ADCY3, ADCY4, ADCY5, ADCY6, ADCY7, ADCY8, ADCY9).
* ADCY1 group activates 3',5'-Cyclic AMP.
* GNA11/126003511 [GNAQ] activates PLCB1 group (PLCB1, PLCB3, PLCB4, PLCB2).
* PLCB1 group activates D-myo-Inositol 1,4,5-trisphosphate.
* D-myo-Inositol 1,4,5-trisphosphate activates ITPR1/ITPR2/ITPR3.
* GCM1 induces expression of PTH.
* MAFB induces expression of PTH.
* GATA3 induces expression of PTH.
* SP1 induces expression of PTH.
* FGF23 activates FGFR1.
* FGFR1 binds KL.
* Calcitriol activates VDR.
* VDR represses expression of PTH.
* MAPK3/MAPK1 activates EGR1.
* EGR1 represses expression of PTH.
* The complex of FGFR1 + KL indirectly activates MAPK3/MAPK1.
* MAPK3/MAPK1 activates SGK1 by phosphorylation.
* MAPK3/MAPK1 indirectly inhibits 126022227 [CYP27B1].
* MAPK3/MAPK1 indirectly activates 126019143 [CYP24A1].
* SGK1 activates WNK4/WNK2/WNK1 and NHERF1 by phosphorylation.
* WNK4/WNK2/WNK1 activates 126010969 [TRPV5] and OXSR1/STK39 by phosphorylation.
* OXSR1/STK39 activates SLC12A3 by phosphorylation.
* Calcium cation activates PRKCA/PRKCB/PRKCG.
* PRKCA/PRKCB/PRKCG activates 126010969 [TRPV5] and NHERF1 by phosphorylation.
* SLC34A1 group (SLC34A1, SLC34A3, SLC34A2, 126032575 [SLC34A], 126032576 [SLC34A]) binds NHERF1.
* PTH activates PTH1R.
* PTH1R activates ARRB2/ARRB1, GNA11/126003511 [GNAQ], GNAS/126013337 [GNAS], GNA12/GNA13 and GNAI3/GNAI2/GNAI1.
* PLCB1 group activates Diacylglycerol.
* Diacylglycerol activates PRKCA/PRKCB/PRKCG.
* GNA12/GNA13 activates ARHGEF1/ARHGEF11/AKAP13.
* ARHGEF1/ARHGEF11/AKAP13 activates RHOA.
* RHOA activates PLD1/PLD2.
* GNAS/126013337 [GNAS] activates ADCY1 group.
* 3',5'-Cyclic AMP activates PRKACB/PRKACA.
* PRKACB/PRKACA indirectly activates 126022227 [CYP27B1].
* PRKACB/PRKACA indirectly inhibits 126019143 [CYP24A1] and MEF2A/MEF2C/MEF2D.
* PRKACB/PRKACA activates 126010969 [TRPV5], NHERF1, CREB1 group (CREB1, ATF2, CREB3, CREB3L2, CREB3L1, CREB3L4, CREB3L3, ATF4, CREB5, ATF6B, 126006901 [ATF2]) and RUNX2 by phosphorylation.
* PRKACB/PRKACA indirectly induces expression of NR4A2.
* NR4A2 induces expression of FGF23.
* MEF2A/MEF2C/MEF2D induces expression of SOST.
* RUNX2 induces expression of MMP13.
* CREB1 group induces expression of TNFSF11, BCL2, CDKN1A and FOS.
* ARRB2/ARRB1 activates ARAF/BRAF/RAF1.
* ARAF/BRAF/RAF1 activates MAP2K1 by phosphorylation.
* MAP2K1 activates MAPK3/MAPK1 by phosphorylation.
* GNAI3/GNAI2/GNAI1 activates MMP14 group (MMP14, MMP15, MMP16, MMP17, MMP24, MMP25).
* MMP14 group activates HBEGF.
* HBEGF activates EGFR.
* EGFR indirectly activates MAPK3/MAPK1.
* PTHLH activates PTH1R.
* JUND induces expression of LRP5/LRP6.
* FOS binds RUNX2.

Genes
* PLD1 (126011919): phospholipase D1 [K01115; EC 3.1.4.4]
* PLD2 (126012160): phospholipase D2 [K01115; EC 3.1.4.4]
* BCL2 (126020600): apoptosis regulator Bcl-2 [K02161]
* PRKCA (126017297): protein kinase C alpha type [K02677; EC 2.7.11.13]
* LRP5 (126019044): low-density lipoprotein receptor-related protein 5 [K03068]
* LRP6 (126022042): low-density lipoprotein receptor-related protein 6 [K03068]
* PRKACB (126005939): cAMP-dependent protein kinase catalytic subunit beta isoform X1 [K04345; EC 2.7.11.11]
* PRKACA (126030328): cAMP-dependent protein kinase catalytic subunit alpha [K04345; EC 2.7.11.11]
* GNA12 (126030440): guanine nucleotide-binding protein subunit alpha-12 [K04346]
* EGFR (126013961): epidermal growth factor receptor [K04361; EC 2.7.10.1]
* FGFR1 (126006406): fibroblast growth factor receptor 1 isoform X1 [K04362; EC 2.7.10.1]
* BRAF (126010754): serine/threonine-protein kinase B-raf isoform X1 [K04365; EC 2.7.11.1]
* RAF1 (125998044): RAF proto-oncogene serine/threonine-protein kinase isoform X1 [K04366; EC 2.7.11.1]
* MAP2K1 (126021920): dual specificity mitogen-activated protein kinase kinase 1 [K04368; EC 2.7.12.2]
* MAPK3 (126029893): mitogen-activated protein kinase 3 [K04371; EC 2.7.11.24]
* MAPK1 (126033704): mitogen-activated protein kinase 1 [K04371; EC 2.7.11.24]
* ATF4 (126006324): cyclic AMP-dependent transcription factor ATF-4 [K04374]
* FOS (126004042): protein c-Fos [K04379]
* ARRB2 (126011248): beta-arrestin-2 isoform X1 [K04439]
* ARRB1 (126018158): beta-arrestin-1 isoform X1 [K04439]
* JUND (126029440): transcription factor JunD [K04449]
* 126006901: cyclic AMP-dependent transcription factor ATF-2 [K04450]
* ATF2 (126009077): cyclic AMP-dependent transcription factor ATF-2 isoform X1 [K04450]
* MEF2C (126001940): myocyte-specific enhancer factor 2C isoform X1 [K04454]
* RHOA (126014129): LOW QUALITY PROTEIN: transforming protein RhoA [K04513]
* PTH1R (126014039): parathyroid hormone/parathyroid hormone-related peptide receptor [K04585]
* CASR (126026173): calcium-sensing receptor [K04612]
* GNAI3 (125997317): guanine nucleotide-binding protein G(i) subunit alpha-3 [K04630]
* GNAI2 (126014071): guanine nucleotide-binding protein G(i) subunit alpha-2 [K04630]
* GNAI1 (126022872): guanine nucleotide-binding protein G(i) subunit alpha-1 [K04630]
* GNAS (126013317): LOW QUALITY PROTEIN: guanine nucleotide-binding protein G(s) subunit alpha [K04632]
* 126013337: neuroendocrine secretory protein 55-like [K04632]
* 126003511: guanine nucleotide-binding protein G(q) subunit alpha [K04634]
* GNA11 (126030452): guanine nucleotide-binding protein subunit alpha-11 [K04635]
* GNA13 (126018343): guanine nucleotide-binding protein subunit alpha-13 isoform X1 [K04639]
* SP1 (126022125): transcription factor Sp1 [K04684]
* ITPR1 (125998103): inositol 1,4,5-trisphosphate receptor type 1 isoform X1 [K04958]
* ITPR2 (126022840): LOW QUALITY PROTEIN: inositol 1,4,5-trisphosphate receptor type 2 [K04959]
* ITPR3 (125996360): inositol 1,4,5-trisphosphate receptor type 3 [K04960]
* 126010969: transient receptor potential cation channel subfamily V member 5-like [K04974]
* PTH (126018987): parathyroid hormone [K05261]
* TNFSF11 (126016258): tumor necrosis factor ligand superfamily member 11 [K05473]
* PLCB1 (126017277): 1-phosphatidylinositol 4,5-bisphosphate phosphodiesterase beta-1 isoform X1 [K05858; EC 3.1.4.11]
* PLCB3 (126017588): 1-phosphatidylinositol 4,5-bisphosphate phosphodiesterase beta-3 [K05858; EC 3.1.4.11]
* PLCB4 (126018105): 1-phosphatidylinositol 4,5-bisphosphate phosphodiesterase beta-4 isoform X1 [K05858; EC 3.1.4.11]
* PLCB2 (126024570): 1-phosphatidylinositol 4,5-bisphosphate phosphodiesterase beta-2 [K05858; EC 3.1.4.11]
* CREB1 (126008959): cyclic AMP-responsive element-binding protein 1 [K05870]
* CDKN1A (125996497): cyclin-dependent kinase inhibitor 1 [K06625]
* 126019143: 1,25-dihydroxyvitamin D(3) 24-hydroxylase, mitochondrial isoform X1 [K07436; EC 1.14.15.16]
* 126022227: 25-hydroxyvitamin D-1 alpha hydroxylase, mitochondrial [K07438; EC 1.14.15.18]
* MMP14 (126001357): matrix metalloproteinase-14 [K07763; EC 3.4.24.80]
* MMP13 (126016079): matrix metalloproteinase-13 (collagenase 3) [K07994; EC 3.4.24.-]
* MMP15 (126027144): matrix metalloproteinase-15 (membrane-inserted) [K07995; EC 3.4.24.-]
* MMP16 (126020867): matrix metalloproteinase-16 (membrane-inserted) [K07996; EC 3.4.24.-]
* MMP17 (126002019): matrix metalloproteinase-17 (membrane-inserted) [K07997; EC 3.4.24.-]
* MMP24 (126017370): matrix metalloproteinase-24 (membrane-inserted) [K08002; EC 3.4.24.-]
* MMP25 (126001589): matrix metalloproteinase-25 (membrane-inserted) [K08003; EC 3.4.24.-]
* ADCY1 (126029834): adenylate cyclase type 1 [K08041; EC 4.6.1.1]
* ADCY2 (126000769): adenylate cyclase type 2 [K08042; EC 4.6.1.1]
* ADCY3 (126024026): adenylate cyclase type 3 [K08043; EC 4.6.1.1]
* ADCY4 (126001049): adenylate cyclase type 4 [K08044; EC 4.6.1.1]
* ADCY5 (126026247): adenylate cyclase type 5 [K08045; EC 4.6.1.1]
* ADCY6 (126022668): adenylate cyclase type 6 [K08046; EC 4.6.1.1]
* ADCY7 (126027080): adenylate cyclase type 7 [K08047; EC 4.6.1.1]
* ADCY8 (125997104): adenylate cyclase type 8 isoform X1 [K08048; EC 4.6.1.1]
* ADCY9 (126001221): adenylate cyclase type 9 [K08049; EC 4.6.1.1]
* HBEGF (126027052): proheparin-binding EGF-like growth factor [K08523]
* RXRA (126009545): retinoic acid receptor RXR-alpha [K08524]
* RXRB (125995682): retinoic acid receptor RXR-beta isoform X1 [K08525]
* RXRG (126014302): LOW QUALITY PROTEIN: retinoic acid receptor RXR-gamma [K08526]
* VDR (126022338): vitamin D3 receptor [K08539]
* NR4A2 (126008842): nuclear receptor subfamily 4 group A member 2 [K08558]
* OXSR1 (125998134): serine/threonine-protein kinase OSR1 [K08835; EC 2.7.11.1]
* STK39 (126009067): STE20/SPS1-related proline-alanine-rich protein kinase [K08835; EC 2.7.11.1]
* ARAF (125999333): serine/threonine-protein kinase A-Raf [K08845; EC 2.7.11.1]
* WNK4 (126000871): LOW QUALITY PROTEIN: serine/threonine-protein kinase WNK4 [K08867; EC 2.7.11.1]
* WNK2 (126003658): serine/threonine-protein kinase WNK2 isoform X1 [K08867; EC 2.7.11.1]
* WNK1 (126022356): LOW QUALITY PROTEIN: serine/threonine-protein kinase WNK1 [K08867; EC 2.7.11.1]
* MAFB (126017400): transcription factor MAFB [K09036]
* CREB5 (126020515): cyclic AMP-responsive element-binding protein 5 [K09047]
* CREB3 (126009210): LOW QUALITY PROTEIN: cyclic AMP-responsive element-binding protein 3 [K09048]
* CREB3L2 (126012179): cyclic AMP-responsive element-binding protein 3-like protein 2 [K09048]
* CREB3L1 (126017927): cyclic AMP-responsive element-binding protein 3-like protein 1 [K09048]
* CREB3L4 (126020129): cyclic AMP-responsive element-binding protein 3-like protein 4 [K09048]
* CREB3L3 (126029685): cyclic AMP-responsive element-binding protein 3-like protein 3 [K09048]
* ATF6B (125996226): cyclic AMP-dependent transcription factor ATF-6 beta [K09049]
* EGR1 (126027028): early growth response protein 1 [K09203]
* MEF2A (126021826): MADS-box transcription enhancer factor 2A [K09260]
* MEF2D (126020718): myocyte-specific enhancer factor 2D isoform X1 [K09262]
* RUNX2 (125996600): runt-related transcription factor 2 [K09278]
* ARHGEF1 (126028179): rho guanine nucleotide exchange factor 1 [K12330]
* ARHGEF11 (126020467): rho guanine nucleotide exchange factor 11 isoform X1 [K12331]
* PDE4D (126001492): cAMP-specific 3',5'-cyclic phosphodiesterase 4D isoform X1 [K13293; EC 3.1.4.53]
* PDE4B (126010827): LOW QUALITY PROTEIN: cAMP-specific 3',5'-cyclic phosphodiesterase 4B [K13293; EC 3.1.4.53]
* PDE4C (126030199): cAMP-specific 3',5'-cyclic phosphodiesterase 4C [K13293; EC 3.1.4.53]
* PDE4A (126030284): cAMP-specific 3',5'-cyclic phosphodiesterase 4A isoform X1 [K13293; EC 3.1.4.53]
* SGK1 (126029731): LOW QUALITY PROTEIN: serine/threonine-protein kinase Sgk1 [K13302; EC 2.7.11.1]
* NHERF1 (126003452): Na(+)/H(+) exchange regulatory cofactor NHE-RF1 [K13365]
* SLC12A3 (126027139): solute carrier family 12 member 3 isoform X1 [K14426]
* SLC34A1 (126011943): sodium-dependent phosphate transport protein 2A isoform X1 [K14683]
* SLC34A3 (126020497): sodium-dependent phosphate transport protein 2C [K14683]
* SLC34A2 (126032574): sodium-dependent phosphate transport protein 2B [K14683]
* 126032575: sodium-dependent phosphate transport protein 2B-like [K14683]
* 126032576: LOW QUALITY PROTEIN: sodium-dependent phosphate transport protein 2B-like [K14683]
* KL (126016196): klotho [K14756; EC 3.2.1.31]
* AKAP13 (126022360): A-kinase anchor protein 13 [K16529]
* SOST (126019196): sclerostin [K16834]
* GATA3 (126013288): GATA-binding protein 3 [K17895]
* PRKCB (126030861): protein kinase C beta type isoform X1 [K19662; EC 2.7.11.13]
* PRKCG (126027978): protein kinase C gamma type [K19663; EC 2.7.11.13]
* GCM1 (126013712): chorion-specific transcription factor GCM [K21598]
* FGF23 (126006944): fibroblast growth factor 23 [K22428]
* PTHLH (126022828): parathyroid hormone-related hormone [K22608]
